Organism: Lactuca sativa
Source: MapMan bin assignment (PLAZA 5.0)

Genes assigned to this bin (3):
- Lsat_1_v5_gn_1_27721
- Lsat_1_v5_gn_1_58161
- Lsat_1_v5_gn_6_113040

MapMan bin: Cell cycle organisation > mitosis and meiosis > sister chromatid separation > cohesin establishment > N-acetyltransferase cohesin cofactor (CTF7)
Identifier: 13.3.4.3.3
Parent bin: Cell cycle organisation > mitosis and meiosis > sister chromatid separation > cohesin establishment
